Coenzyme metabolism > FMN/FAD biosynthesis > riboflavin kinase
Tripterygium wilfordii, MapMan bin assignment (PLAZA 5.0)

Identifier: 7.10.9
Parent bin: Coenzyme metabolism > FMN/FAD biosynthesis

Genes assigned to this bin (1):
- TWI38G0734
